# Polycomb repressive complex - Rhynchophorus ferrugineus (red palm weevil)
KEGG pathway rfg03083
Organism: Rhynchophorus ferrugineus (red palm weevil) (Eukaryotes > Animals > Insects > Coleoptera)
Derived from the reference map by orthology, which does not show that the pathway is active here.
Class: Genetic Information Processing > Chromosome

Genes
  143191986: S-phase kinase-associated protein 1-like [K03094]
  SkpA (143204791): S-phase kinase-associated protein 1 [K03094]
  CkIIbeta (143195769): (RefSeq) casein kinase II subunit beta [K03115]
  Max (143195191): (RefSeq) MYC associated factor X isoform X1 [K04453]
  nej (143204706): (RefSeq) CREB binding protein nejire isoform X1 [K04498; EC 2.3.1.48]
  Dp (143193028): (RefSeq) transcription factor Dp [K04683]
  HDAC1 (143203373): (RefSeq) histone deacetylase 1 [K06067; EC 3.5.1.98]
  eff (143190137): ubiquitin-conjugating enzyme E2 D [K06689; EC 2.3.2.23]
  calypso (143201513): (RefSeq) ubiquitin carboxyl-terminal hydrolase calypso isoform X1 [K08588; EC 3.4.19.12]
  Pho (143192818): uncharacterized protein LOC143192818 [K09201]
  FoxK (143206334): (RefSeq) forkhead box K [K09404]
  sxc (143204786): UDP-N-acetylglucosamine--peptide N-acetylglucosaminyltransferase 110 kDa subunit-like isoform X1 [K09667; EC 2.4.1.255]
  Kdm2 (143193113): (RefSeq) lysine demethylase 2 isoform X1 [K10276; EC 1.14.11.27]
  Sce (143196272): (RefSeq) E3 ubiquitin-protein ligase Sce [K10695; EC 2.3.2.27]
  Caf1-55 (143202241): histone-binding protein RBBP4 [K10752]
  143205873: chromatin assembly factor 1 p55 subunit-like isoform X1 [K10752]
  143205874: chromatin assembly factor 1 p55 subunit-like [K10752]
  143205876: histone-binding protein RBBP4-like [K10752]
  143205877: histone-binding protein RBBP4-like [K10752]
  143205878: chromatin assembly factor 1 p55 subunit-like [K10752]
  143205898: chromatin assembly factor 1 p55 subunit-like [K10752]
  E(z) (143205187): (RefSeq) histone-lysine N-methyltransferase E(z) [K11430; EC 2.1.1.356]
  143202929: uncharacterized protein LOC143202929 isoform X1 [K11456]
  Scm (143200685): (RefSeq) polycomb protein Scm [K11461]
  escl (143195523): polycomb protein eed-like [K11462]
  Su(z)12 (143203961): (RefSeq) polycomb protein Su(z)12 isoform X1 [K11463]
  RYBP (143201776): (RefSeq) ring and YY1 binding protein [K11468]
  Asx (143202876): (RefSeq) transcriptional regulator additional sex combs isoform X1 [K11471]
  Jarid2 (143203519): (RefSeq) jumonji, AT rich interactive domain 2 [K11478]
  aurB (143200911): (RefSeq) aurora kinase B [K11479; EC 2.7.11.1]
  Pcl (143195105): (RefSeq) polycomb protein Pcl isoform X1 [K11485]
  l(3)73Ah (143196893): polycomb group RING finger protein 3-like [K11488]
  143193560: chromobox protein homolog 3-like [K11586]
  143205865: chromobox protein homolog 3-like [K11586]
  143205866: chromobox protein homolog 5-like [K11586]
  wap (143199921): (RefSeq) DDB1 and CUL4 associated factor wap [K11805]
  Usp7 (143206785): ubiquitin carboxyl-terminal hydrolase 7 [K11838; EC 3.4.19.12]
  Usp16-45 (143206840): ubiquitin carboxyl-terminal hydrolase 16/45 [K11844; EC 3.4.19.12]
  143192496: testis-expressed protein 10 homolog [K14827]
  wds (143191125): (RefSeq) WD repeat-containing protein wds [K14963]
  Hcf (143197207): (RefSeq) host cell factor [K14966]
  jing (143194466): (RefSeq) AE binding protein 2 jing isoform X1 [K17452]
  sba (143190676): uncharacterized protein LOC143190676 isoform X1 [K23219]
  Sfmbt (143190585): (RefSeq) scm-related gene containing four mbt domains isoform X1 [K26269]
